# GNAS
Organism: Homo sapiens
Evidence: text mining, prediction, high-throughput screens or automatic expansion of pathway diagrams; not curated as such by hand
Identifier: P63092
Protein name: Guanine nucleotide-binding protein G(s) subunit alpha isoforms short

Text-mined or predicted regulation:
USF1 (Upstream stimulatory factor 1) induces transcription of GNAS [ExTRI; PMID 18192900]
Transcription factors without a cited paper, each regulates transcription of GNAS: ATF1, BCL11A, BCL6, CBX2, CREB1, CREM, CTCFL, FOXJ2, HBP1, HMGN3, KDM5B, KLF9, MAX, MAZ, MBD2, MBD3, MYC, MYCN, NEUROD1, NFATC1, PAX5, PAX6, RARA, RFX5, SMAD5, SOX9, SP1, TBP, TFAP2A, ZBED1, ZFX, ZHX2, ZKSCAN1, ZNF207 [ReMap, DoRothEA confidence D]; ATF2, E2F1, FOXP2, MEF2B [HOCOMOCO, ReMap, DoRothEA confidence C]; CEBPA, EGR1, ESR1, ETS1, FOS, FOXA1, FOXP1, GATA3, MITF, STAT1, TFAP2C [PAZAR, DoRothEA confidence D]; CTCF [HOCOMOCO, JASPAR, PAZAR, DoRothEA confidence C]; E2F6 [JASPAR, ReMap, DoRothEA confidence C]; EP300 [ENCODE-distal]; SOX2 [JASPAR, PAZAR, DoRothEA confidence C]; SUZ12, TAF1 [ENCODE-proximal]